Lipid A biosynthesis in Lichenicola cladoniae PAMC 26569

Genome GCF_013201075.1 (Alphaproteobacteria); 9 of 9 orthologous groups present.

- LpxA, Acyl-[acyl carrier protein]--UDP-N-acetylglucosamine O-acyltransferase (COG1043; EC 2.3.1.129): HN018_RS09925 (WP_171834140.1, 287 aa)
  a (3R)-hydroxyacyl-[ACP] + UDP-N-acetyl-alpha-D-glucosamine = a UDP-3-O-[(3R)-3-hydroxyacyl]-N-acetyl-alpha-D-glucosamine + holo-[ACP]
- LpxC, UDP-3-O-acyl-N-acetylglucosamine deacetylase (COG0774; EC 3.5.1.108): HN018_RS14140 (WP_239478673.1, 344 aa)
  a UDP-3-O-[(3R)-3-hydroxyacyl]-N-acetyl-alpha-D-glucosamine + H2O = a UDP-3-O-[(3R)-3-hydroxyacyl]-alpha-D-glucosamine + acetate
- LpxD, UDP-3-O-[3-hydroxymyristoyl] glucosamine N-acyltransferase (COG1044; EC 2.3.1.191): HN018_RS00085 (WP_171834263.1, 344 aa), HN018_RS09915 (WP_171834004.1, 365 aa), HN018_RS26315 (WP_171836894.1, 77 aa)
  a UDP-3-O-[(3R)-3-hydroxyacyl]-alpha-D-glucosamine + a (3R)-hydroxyacyl-[ACP] = a UDP-2-N,3-O-bis[(3R)-3-hydroxyacyl]-alpha-D-glucosamine + holo-[ACP] + H(+)
- LpxB, Lipid A disaccharide synthetase (COG0763; EC 2.4.1.182): HN018_RS11640 (WP_171835714.1, 390 aa)
  a lipid X + a UDP-2-N,3-O-bis[(3R)-3-hydroxyacyl]-alpha-D-glucosamine = a lipid A disaccharide + UDP + H(+)
- LpxK, Tetraacyldisaccharide-1-P 4'-kinase (Lipid A 4'-kinase) (COG1663; EC 2.7.1.130): HN018_RS21170 (WP_239479354.1, 323 aa)
  a lipid A disaccharide + ATP = a lipid IVA + ADP + H(+)
- KdsA, 3-deoxy-D-manno-octulosonic acid (KDO) 8-phosphate synthase (COG2877; EC 2.5.1.55): HN018_RS01485 (WP_171836170.1, 283 aa)
  D-arabinose 5-phosphate + phosphoenolpyruvate + H2O = 3-deoxy-alpha-D-manno-2-octulosonate-8-phosphate + phosphate
- KdsB, CMP-2-keto-3-deoxyoctulosonic acid synthetase (COG1212; EC 2.7.7.38): HN018_RS01490 (WP_171836169.1, 255 aa)
  3-deoxy-alpha-D-manno-oct-2-ulosonate + CTP = CMP-3-deoxy-beta-D-manno-octulosonate + diphosphate
- KdtA, 3-deoxy-D-manno-octulosonic-acid transferase (COG1519; EC 2.4.99.12;EC 2.4.99.13): HN018_RS21165 (WP_171836954.1, 435 aa)
  a lipid IVA + CMP-3-deoxy-beta-D-manno-octulosonate = an alpha-Kdo-(2->6)-lipid IVA + CMP + H(+); an alpha-Kdo-(2->6)-lipid IVA + CMP-3-deoxy-beta-D-manno-octulosonate = an alpha-Kdo-(2->4)-alpha-Kdo-(2->6)-lipid IVA + CMP + H(+)
- LpxP, Palmitoleoyl-ACP: Kdo2-lipid-IV acyltransferase (COG1560; EC 2.3.1.242): HN018_RS20225 (WP_171833736.1, 311 aa)
  (9Z)-hexadecenoyl-[ACP] + alpha-Kdo-(2->4)-alpha-Kdo-(2->6)-lipid IVA (E. coli) = (9Z)-hexadecenoyl-(Kdo)2-lipid IVA (E. coli) + holo-[ACP]
